Pathway: Biotin metabolism - Thermotomaculum hydrothermale
KEGG pathway thyd00780
Organism: Thermotomaculum hydrothermale (Prokaryotes > Bacteria > Acidobacteriota > Thermotomaculum)
Projected from a reference pathway through KEGG orthologs, so not all of it need apply to this organism.
Class: Metabolism > Metabolism of cofactors and vitamins

## Pimeloyl-ACP biosynthesis, BioC-BioH pathway, malonyl-ACP => pimeloyl-ACP (module M00572, partly present)
1. Malonyl-[acyl-carrier protein] => Malonyl-[acp] methyl ester. Reaction R09543. No gene is listed for this step.
2. Malonyl-[acp] methyl ester => 3-Ketoglutaryl-[acp] methyl ester. Malonyl-[acp] methyl ester + Malonyl-[acyl-carrier protein] <=> 3-Ketoglutaryl-[acp] methyl ester + CO2 + Acyl-carrier protein (R10115, EC 2.3.1.179). Catalysed by 3-oxoacyl-[acyl-carrier-protein] synthase II: fabF (TTHT_1353).
3. 3-Ketoglutaryl-[acp] methyl ester => 3-Hydroxyglutaryl-[acp] methyl ester. 3-Ketoglutaryl-[acp] methyl ester + NADPH + H+ <=> 3-Hydroxyglutaryl-[acp] methyl ester + NADP+ (R10116, EC 1.1.1.100). Catalysed by 3-oxoacyl-[acyl-carrier protein] reductase: TTHT_0141, TTHT_2102.
4. 3-Hydroxyglutaryl-[acp] methyl ester => Enoylglutaryl-[acp] methyl ester. 3-Hydroxyglutaryl-[acp] methyl ester <=> Enoylglutaryl-[acp] methyl ester + H2O (R10117, EC 4.2.1.59). Catalysed by 3-hydroxyacyl-[acyl-carrier-protein] dehydratase: fabZ (TTHT_0568).
5. Enoylglutaryl-[acp] methyl ester => Glutaryl-[acp] methyl ester. Enoylglutaryl-[acp] methyl ester + NADPH + H+ <=> Glutaryl-[acp] methyl ester + NADP+ (R10118, EC 1.3.1.10). Catalysed by enoyl-[acyl-carrier protein] reductase I: fabI (TTHT_2064).
6. Glutaryl-[acp] methyl ester => 3-Ketopimeloyl-[acp] methyl ester. Glutaryl-[acp] methyl ester + Malonyl-[acyl-carrier protein] <=> 3-Ketopimeloyl-[acp] methyl ester + CO2 + Acyl-carrier protein (R10119, EC 2.3.1.179). Catalysed by 3-oxoacyl-[acyl-carrier-protein] synthase II: fabF.
7. 3-Ketopimeloyl-[acp] methyl ester => 3-Hydroxypimeloyl-[acp] methyl ester. 3-Ketopimeloyl-[acp] methyl ester + NADPH + H+ <=> 3-Hydroxypimeloyl-[acp] methyl ester + NADP+ (R10120, EC 1.1.1.100). Catalysed by 3-oxoacyl-[acyl-carrier protein] reductase: TTHT_0141, TTHT_2102.
8. 3-Hydroxypimeloyl-[acp] methyl ester => Enoylpimeloyl-[acp] methyl ester. 3-Hydroxypimeloyl-[acp] methyl ester <=> Enoylpimeloyl-[acp] methyl ester + H2O (R10121, EC 4.2.1.59). Catalysed by 3-hydroxyacyl-[acyl-carrier-protein] dehydratase: fabZ.
9. Enoylpimeloyl-[acp] methyl ester => Pimeloyl-[acyl-carrier protein] methyl ester. Enoylpimeloyl-[acp] methyl ester + NADPH + H+ <=> Pimeloyl-[acyl-carrier protein] methyl ester + NADP+ (R10122, EC 1.3.1.10). Catalysed by enoyl-[acyl-carrier protein] reductase I: fabI.
10. Pimeloyl-[acyl-carrier protein] methyl ester => Pimeloyl-[acyl-carrier protein]. Reaction R09725. No gene is listed for this step.

## Further reactions
- Dethiobiotin => Biotin. Dethiobiotin + Sulfur donor + 2 S-Adenosyl-L-methionine + 2 e- + 2 H+ <=> Biotin + 2 L-Methionine + 2 5'-Deoxyadenosine (R01078, EC 2.8.1.6). Catalysed by biotin synthase: bioB (TTHT_1779).
- Biotin => Biotinyl-5'-AMP. ATP + Biotin <=> Diphosphate + Biotinyl-5'-AMP (R01074, EC 6.3.4.15). Catalysed by BirA family transcriptional regulator, biotin operon repressor / biotin---[acetyl-CoA-carboxylase] ligase: birA (TTHT_1975).
- Biotinyl-5'-AMP => Holo-[carboxylase]. Biotinyl-5'-AMP + Apo-[carboxylase] <=> AMP + Holo-[carboxylase] (R05145, EC 6.3.4.15). Catalysed by BirA family transcriptional regulator, biotin operon repressor / biotin---[acetyl-CoA-carboxylase] ligase: birA.
